# Benzoate degradation - Haemophilus influenzae 10810 (serotype b)
KEGG pathway hiu00362
Organism: Haemophilus influenzae 10810 (serotype b) (Prokaryotes > Bacteria > other Gammaproteobacteria > Haemophilus)
The steps and any description are KEGG's general ones. This genome's genes are matched to them by orthology.
Class: Metabolism > Xenobiotics biodegradation and metabolism

Reactions:
Cyclohexane-1-carboxylate => trans-4-Hydroxycyclohexanecarboxylate. Cyclohexane-1-carboxylate + 2 Reduced ferredoxin + Oxygen + 2 H+ <=> trans-4-Hydroxycyclohexanecarboxylate + 2 Oxidized ferredoxin + H2O (R13327, EC 1.14.15.40). Catalysed by ferredoxin, 2Fe-2S: HIB_04830.
Acetoacetyl-CoA => Acetyl-CoA. 2 Acetyl-CoA <=> CoA + Acetoacetyl-CoA (R00238, EC 2.3.1.9). Catalysed by acetyl-CoA C-acetyltransferase: HIB_09020.
